L-serine biosynthesis in Idiomarina fontislapidosi

Class: Amino-acid biosynthesis. Proteins placed by automatic annotation (unreviewed entries).

Sub-pathway: L-serine from 3-phospho-D-glycerate
Step 2 of 3: phosphoserine transaminase (EC 2.6.1.52). Genes: serC (CWE25_03940, A0A432Y9T5)
  O-phospho-L-serine + 2-oxoglutarate = 3-phosphooxypyruvate + L-glutamate [RHEA:14329]
  4-(phosphooxy)-L-threonine + 2-oxoglutarate = (R)-3-hydroxy-2-oxo-4-phosphooxybutanoate + L-glutamate [RHEA:16573]
Step 3 of 3: phosphoserine phosphatase (EC 3.1.3.3). Genes: serB (CWE25_08280, A0A432XWW1)
  O-phospho-D-serine + H2O = D-serine + phosphate [RHEA:24873]
  O-phospho-L-serine + H2O = L-serine + phosphate [RHEA:21208]
